# Predicted complex PI15-SEMA3G
Organism: Homo sapiens
Complex Portal accession: CPX-24799

Components:
- PI15 (Peptidase inhibitor 15, UniProt O43692)
- SEMA3G (Semaphorin-3G, UniProt Q9NS98)

hu.MAP: huMAP3_00968.1
Evidence: machine learning method evidence used in automatic assertion (ECO:0008004)